Tetrahydrobiopterin biosynthesis in Bambusicola thoracicus

Class: Cofactor biosynthesis. Proteins placed by automatic annotation (unreviewed entries).

Other members. Genes: CIB84_011722 (A0A2P4SK87)
